NAD(+) biosynthesis in Pseudomonas chlororaphis

Class: Cofactor biosynthesis. Proteins placed by automatic annotation (unreviewed entries).

Sub-pathway: iminoaspartate from L-aspartate (oxidase route)
Step 1 of 1: L-aspartate oxidase (EC 1.4.3.16). Genes: VM99_26245 (A0A0G3GPD9)
  L-aspartate + O2 = iminosuccinate + H2O2 [RHEA:25876]

Sub-pathway: nicotinate D-ribonucleotide from nicotinate
Step 1 of 1: nicotinate phosphoribosyltransferase (EC 6.3.4.21). Genes: pncB (VM99_05195, A0A0G3G8C2), pncB (VM99_27710, A0A0G3GM77)
  5-phospho-alpha-D-ribose 1-diphosphate + nicotinate + ATP + H2O = nicotinate beta-D-ribonucleotide + ADP + phosphate + diphosphate [RHEA:36163]

Sub-pathway: quinolinate from iminoaspartate
Step 1 of 1: quinolinate synthase (EC 2.5.1.72). Genes: nadA (VM99_11580, A0A0G3GC28)
  iminosuccinate + dihydroxyacetone phosphate = quinolinate + phosphate + 2 H2O + H(+) [RHEA:25888]

Sub-pathway: nicotinate D-ribonucleotide from quinolinate
Step 1 of 1: nicotinate-nucleotide diphosphorylase (carboxylating) (EC 2.4.2.19). Genes: VM99_20340 (A0A0G3GGE1)
  nicotinate beta-D-ribonucleotide + CO2 + diphosphate = quinolinate + 5-phospho-alpha-D-ribose 1-diphosphate + 2 H(+) [RHEA:12733]

Sub-pathway: deamido-NAD(+) from nicotinate D-ribonucleotide
Step 1 of 1: nicotinate-nucleotide adenylyltransferase (EC 2.7.7.18). Genes: nadD (VM99_08360, A0A0G3GKH8)
  nicotinate beta-D-ribonucleotide + ATP + H(+) = deamido-NAD(+) + diphosphate [RHEA:22860]

Sub-pathway: NAD(+) from deamido-NAD(+) (ammonia route)
Step 1 of 1: NAD(+) synthase (EC 6.3.1.5). Genes: nadE (VM99_05200, A0A0G3GFA8), nadE (VM99_27715, A0A0G3GKB5)
  deamido-NAD(+) + NH4(+) + ATP = AMP + diphosphate + NAD(+) + H(+) [RHEA:21188]
